MapMan bin: Protein homeostasis > ubiquitin-proteasome system > membrane-associated protein degradation > chloroplast-associated protein degradation (CHLORAD)
Species: Daucus carota
Database: MapMan bin assignment (PLAZA 5.0)
Identifier: 19.2.4.3
Parent bin: Protein homeostasis > ubiquitin-proteasome system > membrane-associated protein degradation
Child terms with annotated genes: Protein homeostasis > ubiquitin-proteasome system > membrane-associated protein degradation > chloroplast-associated protein degradation (CHLORAD) > E3 ubiquitin protein ligase (SP1) (1); Protein homeostasis > ubiquitin-proteasome system > membrane-associated protein degradation > chloroplast-associated protein degradation (CHLORAD) > protein retrotranslocase (SP2) (1)

Protein homeostasis > ubiquitin-proteasome system > membrane-associated protein degradation > chloroplast-associated protein degradation (CHLORAD) > E3 ubiquitin protein ligase (SP1) (1):
- DCAR_012453

Protein homeostasis > ubiquitin-proteasome system > membrane-associated protein degradation > chloroplast-associated protein degradation (CHLORAD) > protein retrotranslocase (SP2) (1):
DCAR_012247
